# Monobactam biosynthesis - Tenacibaculum finnmarkense
KEGG pathway tfi00261
Organism: Tenacibaculum finnmarkense (Prokaryotes > Bacteria > Bacteroidota > Tenacibaculum)
The steps and any description are KEGG's general ones. This genome's genes are matched to them by orthology.
Class: Metabolism > Biosynthesis of other secondary metabolites

Monobactams are beta-lactam antibiotics containing a monocyclic beta-lactam nucleus, which is structurally different from penicillin and cephalosporin core structures with another fused ring. This diagram shows biosynthesis of nocardicin A, a naturally occurring monobactam, via the pentapeptide formed by condensation of L-4-hydroxyphenylglycine (L-pHPG), L-arginine and L-serine. Other naturally occurring monobactams are also shown but the biosynthetic pathway is not yet fully characterized. Sulfazecin and other 3-aminomonobactamic acid derivatives are derived from serine or threonine, and tabtoxinine-beta-lactam is a phytotoxin. Aztreonam, a synthetic monobactam originally isolated as SQ 26,180 from Chromobacterium violaceum, is the first clinically used monobactam.

## Reactions
L-Aspartate => 4-Phospho-L-aspartate. ATP + L-Aspartate <=> ADP + 4-Phospho-L-aspartate (R00480, EC 2.7.2.4). Catalysed by aspartate kinase: PJJ26_12520; bifunctional aspartokinase / homoserine dehydrogenase 1: thrA (PJJ26_05690), thrA (PJJ26_07385).
Sulfate => Adenylyl sulfate. ATP + Sulfate <=> Diphosphate + Adenylyl sulfate (R00529, EC 2.7.7.4). Catalysed by sulfate adenylyltransferase subunit 1: PJJ26_05720; sulfate adenylyltransferase subunit 2: cysD (PJJ26_05715).
Pyruvate + L-Aspartate 4-semialdehyde => (2S,4S)-4-Hydroxy-2,3,4,5-tetrahydrodipicolinate. L-Aspartate 4-semialdehyde + Pyruvate <=> (2S,4S)-4-Hydroxy-2,3,4,5-tetrahydrodipicolinate + H2O (R10147, EC 4.3.3.7). Catalysed by 4-hydroxy-tetrahydrodipicolinate synthase: dapA (PJJ26_07690).
(2S,4S)-4-Hydroxy-2,3,4,5-tetrahydrodipicolinate => 2,3,4,5-Tetrahydrodipicolinate. 2,3,4,5-Tetrahydrodipicolinate + NAD+ + H2O <=> (2S,4S)-4-Hydroxy-2,3,4,5-tetrahydrodipicolinate + NADH + H+ (R04198, EC 1.17.1.8). Catalysed by 4-hydroxy-tetrahydrodipicolinate reductase: dapB (PJJ26_03695).
(2S,4S)-4-Hydroxy-2,3,4,5-tetrahydrodipicolinate => 2,3,4,5-Tetrahydrodipicolinate. 2,3,4,5-Tetrahydrodipicolinate + NADP+ + H2O <=> (2S,4S)-4-Hydroxy-2,3,4,5-tetrahydrodipicolinate + NADPH + H+ (R04199, EC 1.17.1.8). Catalysed by 4-hydroxy-tetrahydrodipicolinate reductase: dapB.

## Other genes on the map
PJJ26_00975: aspartate-semialdehyde dehydrogenase [K00133; EC 1.2.1.11]

## Compounds on the reference map, across all species
S-Adenosyl-L-methionine; Pyruvate; L-Aspartate; Sulfate; L-Arginine; L-Serine; L-Tyrosine; L-Threonine; Adenylyl sulfate; L-Aspartate 4-semialdehyde; Isonocardicin A; 3-(4-Hydroxyphenyl)pyruvate; Nocardicin E; Nocardicin A; 4-Phospho-L-aspartate; (S)-4-Hydroxymandelate; 4-Hydroxyphenylglyoxylate; 2,3,4,5-Tetrahydrodipicolinate; N-Acetyl-L-2-amino-6-oxopimelate; L-4-Hydroxyphenylglycine; SQ 26180; Nocardicin C; Isonocardicin C; Nocardicin G; (2S,4S)-4-Hydroxy-2,3,4,5-tetrahydrodipicolinate; C20911; C20912; C20913; C20914; C20915; C20916; Tabtoxin; Tabtoxinine-beta-lactam; Isotabtoxin; Tabtoxinine-delta-lactam; N1-Acetyl-tabtoxinine-beta-lactam; Sulfazecin; MM 42842; 3alpha-Hydroxy-3-aminoacylmonobactamic acid

## Related pathways
Alanine, aspartate and glutamate metabolism; Glycine, serine and threonine metabolism; Lysine biosynthesis; Phenylalanine, tyrosine and tryptophan biosynthesis
